Organism: Brassica rapa
Source: MapMan bin assignment (PLAZA 5.0)

Genes assigned to this bin (7):
BraA09t37172Z, BraA09t37042Z, BraA04t15824Z, BraA03t12131Z, BraA02t07402Z, BraA07t30193Z, BraA09t40775Z

MapMan bin: Protein homeostasis > ubiquitin-proteasome system > ubiquitin-fold protein conjugation > ubiquitin conjugation (ubiquitylation) > ubiquitin-ligase E3 activities > RING-domain E3 ligase activities > RING-H2-class ligase activities > ubiquitin protein ligase (BRH)
Identifier: 19.2.2.1.4.3.3.8
Parent bin: Protein homeostasis > ubiquitin-proteasome system > ubiquitin-fold protein conjugation > ubiquitin conjugation (ubiquitylation) > ubiquitin-ligase E3 activities > RING-domain E3 ligase activities > RING-H2-class ligase activities
